FMN biosynthesis in Tigriopus californicus

Class: Cofactor biosynthesis. Proteins placed by automatic annotation (unreviewed entries).

Sub-pathway: FMN from riboflavin (ATP route)
Step 1 of 1: riboflavin kinase (EC 2.7.1.26). Genes: TCAL_04140 (A0A553NS77)
  riboflavin + ATP = FMN + ADP + H(+) [RHEA:14357]
